Lipoprotein biosynthesis (signal peptide cleavage) in Burkholderia puraquae

Class: Protein modification. Proteins placed by automatic annotation (unreviewed entries).

Other members. Genes: lspA (B7G54_22565, A0A1X1PD09)
